GRM1
Organism: Gallus gallus

Ligands in cell-cell communication lists:
1. EFNB2: listed by ConnectomeDB2025; inferred from the human pair; PMID 15745950